One subsystem of EMBL GEMs Humibacter albus DSM 18994, a genome-scale metabolic model of Humibacter albus DSM 18994: 6 reactions and 3 genes.
The model file names no subsystems; reactions are grouped by the subsystem or pathway that their identifiers have in BiGG, VMH, KEGG or MetaCyc, so a group may be only a fragment of its pathway.

1. Benzoate 1,2-dioxygenase, EC 1.14.12.10
   H+ + NADH + O2 + Benzoate -> NAD+ + Cis-1,2-Dihydroxycyclohexa-3,5-diene-1-carboxylate  (cytosol)

2. 1,2-dihydrodihydroxybenzoate dehydrogenase, EC 1.3.1.25
   NAD+ + Cis-1,2-Dihydroxycyclohexa-3,5-diene-1-carboxylate -> CO2 + NADH + Catechol  (cytosol)
   Genes: WP_022901972.1

3. Catechol 1,2-dioxygenase;, EC 1.13.11.1
   O2 + Catechol -> 2 H+ + Cis,cis-Muconate  (cytosol)

4. Muconate cycloisomerase, EC 5.5.1.1
   H+ + Cis,cis-Muconate <-> Mucolactone  (cytosol)
   Genes: WP_022900179.1

5. Mucolactone isomerase, EC 5.3.3.4
   Mucolactone <-> 5-Oxo-4,5-dihydrofuran-2-acetate  (cytosol)

6. 3-oxoadipate enol-lactone hydrolase, EC 3.1.1.24
   H2O + 5-Oxo-4,5-dihydrofuran-2-acetate -> H+ + 3-Oxoadipate  (cytosol)
   Genes: WP_022901251.1

Genes: WP_022901972.1, WP_022900179.1, WP_022901251.1

Subsystem: Aromatic Compounds Degradation, B Ketoadipate pathway